MapMan bin: Cell cycle organisation > organellar DNA replication > DNA gyrase complex > subunit B
Species: Hordeum vulgare
Database: MapMan bin assignment (PLAZA 5.0)
Identifier: 13.5.3.2
Parent bin: Cell cycle organisation > organellar DNA replication > DNA gyrase complex

Genes assigned to this bin (1):
- Horvu_MOREX_3H01G247200
